One subsystem of EMBL GEMs Devosia riboflavina IFO13584, a genome-scale metabolic model of Devosia riboflavina IFO13584: 75 reactions and 105 genes.
The model file names no subsystems; reactions are grouped by the subsystem or pathway that their identifiers have in BiGG, VMH, KEGG or MetaCyc, so a group may be only a fragment of its pathway.

1. 2 Phosphoglycolate transport inout via proton symport
   H+ [extracellular space] + 2-Phosphoglycolate [extracellular space] <=> 2-Phosphoglycolate [cytosol] + H+ [cytosol]

2. 3  AMP transport inout via proton symport
   3'-AMP [extracellular space] + H+ [extracellular space] <=> H+ [cytosol] + 3'-AMP [cytosol]

3. 3  CMP transport in via proton symport
   3'-cmp [extracellular space] + H+ [extracellular space] <=> H+ [cytosol] + 3'-cmp [cytosol]

4. Guanosine 3  phsophate transport inout via proton symport
   3'-GMP [extracellular space] + H+ [extracellular space] <=> H+ [cytosol] + 3'-GMP [cytosol]

5. 3  UMP transport in via proton symport
   3'-UMP [extracellular space] + H+ [extracellular space] <=> H+ [cytosol] + 3'-UMP [cytosol]

6. L arabinitol transport via passive diffusion
   L Arabinitol [extracellular space] <=> L Arabinitol [cytosol]

7. L-arabinose transport via ABC system, EC 3.6.3.17
   ATP [cytosol] + H2O [cytosol] + L-Arabinose [extracellular space] => ADP [cytosol] + L-Arabinose [cytosol] + H+ [cytosol] + Phosphate [cytosol]
   Genes: WP_084587527.1 or (WP_035086941.1 and WP_051960336.1 and WP_084587801.1)

8. L aspartate reversible transport via proton symport
   L-Aspartate [extracellular space] + H+ [extracellular space] <=> L-Aspartate [cytosol] + H+ [cytosol]
   Genes: WP_035081715.1

9. Calcium transport inout via proton antiporter
   Calcium [cytosol] + H+ [extracellular space] <=> H+ [cytosol] + Calcium [extracellular space]
   Genes: WP_084587423.1

10. Cadminum transport out via antiport
   Cadmium [cytosol] + H+ [extracellular space] + Potassium [extracellular space] => H+ [cytosol] + Potassium [cytosol] + Cadmium [extracellular space]

11. Choline transport via ABC system
   ATP [cytosol] + H2O [cytosol] + Choline [extracellular space] => ADP [cytosol] + Choline [cytosol] + H+ [cytosol] + Phosphate [cytosol]
   Genes: WP_035081364.1 and WP_035081367.1 and WP_051960494.1 and WP_051960528.1

12. Citrate transport in via Ni complex
   Citrate [extracellular space] + H+ [extracellular space] + Nickel [extracellular space] => Citrate [cytosol] + H+ [cytosol] + Nickel [cytosol]

13. Cobalt (Co+2) transport via diffusion (extracellular to cytoplasm)
   Co2+ [cytosol] <=> Co2+ [extracellular space]
   Genes: WP_051960648.1

14. Chromate transport out via proton antiport
   H+ [extracellular space] + Chromate [cytosol] => H+ [cytosol] + Chromate [extracellular space]
   Genes: WP_035086493.1 or WP_035086618.1

15. Copper export via ATPase, EC 3.6.3.4
   ATP [cytosol] + Cu2+ [cytosol] + H2O [cytosol] => ADP [cytosol] + H+ [cytosol] + Phosphate [cytosol] + Cu2+ [extracellular space]
   Genes: WP_051960692.1

16. Diacetyl transport out via proton antiport
   H+ [extracellular space] + Diacetyl [cytosol] => H+ [cytosol] + Diacetyl [extracellular space]

17. Dodecanoate transport via proton symport
   Dodecanoate (n-C12:0) [periplasm] + H+ [periplasm] => Dodecanoate (n-C12:0) [cytosol] + H+ [cytosol]

18. Dipeptide transport via ABC system  cgly
   ATP [cytosol] + H2O [cytosol] + Cys-Gly [extracellular space] => ADP [cytosol] + Cys-Gly [cytosol] + H+ [cytosol] + Phosphate [cytosol]
   Genes: WP_035086923.1 and WP_035086925.1 and WP_035086927.1 and WP_035086929.1

19. D-serine transport via proton symport
   H+ [extracellular space] + D-Serine [extracellular space] <=> H+ [cytosol] + D-Serine [cytosol]

20. 1-deoxy-d-xyluose transport
   1-deoxy-D-xylulose [extracellular space] <=> 1-deoxy-D-xylulose [periplasm]

21. Ethanolamine transport inout via proton symport
   Ethanolamine [extracellular space] + H+ [extracellular space] => Ethanolamine [cytosol] + H+ [cytosol]
   Genes: WP_035079490.1

22. Iron (II) transport via ABC system
   ATP [cytosol] + H2O [cytosol] + Fe2+ [extracellular space] => ADP [cytosol] + Fe2+ [cytosol] + H+ [cytosol] + Phosphate [cytosol]
   Genes: WP_035078719.1

23. Iron  III  dicitrate transport via ABC system
   ATP [cytosol] + H2O [cytosol] + 2 Citrate [extracellular space] + Fe3+ [extracellular space] => ADP [cytosol] + 2 Citrate [cytosol] + Fe3+ [cytosol] + H+ [cytosol] + Phosphate [cytosol]
   Genes: WP_035079332.1 and WP_035079335.1 and WP_035081737.1

24. Folate transport via proton simport
   H+ [extracellular space] + Folate [extracellular space] <=> H+ [cytosol] + Folate [cytosol]

25. Formate transport in via proton symport
   Formate [extracellular space] + H+ [extracellular space] => Formate [cytosol] + H+ [cytosol]
   Genes: WP_051960571.1

26. D-fructose transport via PEP:Pyr PTS
   Phosphoenolpyruvate [cytosol] + D-Fructose [extracellular space] => D-Fructose 1-phosphate [cytosol] + Pyruvate [cytosol]
   Genes: WP_035084483.1 or (WP_035079451.1 and WP_035084483.1 and WP_035085318.1)

27. D-galactose transport via ABC system, EC 3.6.3.17
   ATP [cytosol] + H2O [cytosol] + D-Galactose [extracellular space] => ADP [cytosol] + D-Galactose [cytosol] + H+ [cytosol] + Phosphate [cytosol]
   Genes: WP_035077638.1 and WP_035081435.1 and WP_035087163.1

28. D-galactonate transport via proton symport, reversible
   D-Galactonate [extracellular space] + H+ [extracellular space] <=> D-Galactonate [cytosol] + H+ [cytosol]

29. D-glucose transport via ABC system, EC 3.6.3.17
   ATP [cytosol] + H2O [cytosol] + D-Glucose [extracellular space] => ADP [cytosol] + D-Glucose [cytosol] + H+ [cytosol] + Phosphate [cytosol]
   Genes: (WP_035077638.1 and WP_035081435.1 and WP_035087163.1) or (WP_035081387.1 and WP_051961318.1 and WP_051961321.1)

30. L-glutamate transport via ABC system, EC 3.6.3.21
   ATP [cytosol] + H2O [cytosol] + L-Glutamate [extracellular space] => ADP [cytosol] + L-Glutamate [cytosol] + H+ [cytosol] + Phosphate [cytosol]
   Genes: WP_051960382.1 and WP_084587595.1

31. L glutamate transport via proton symport  reversible
   L-Glutamate [extracellular space] + H+ [extracellular space] <=> L-Glutamate [cytosol] + H+ [cytosol]
   Genes: WP_035081715.1

32. Glucan transport via ATP transporter
   ATP [cytosol] + H2O [cytosol] + Beta-1,3/1,4-glucan (Barley, n=6, Glc beta1->3,4 Glc) [extracellular space] => ADP [cytosol] + H+ [cytosol] + Phosphate [cytosol] + Beta-1,3/1,4-glucan (Barley, n=6, Glc beta1->3,4 Glc) [cytosol]
   Genes: WP_035077853.1 and WP_035086152.1 and WP_035086154.1 and WP_035086178.1 and WP_051960075.1

33. Glucan transport via ATP transporter
   ATP [cytosol] + H2O [cytosol] + Beta-1,3/1,4-glucan (Barley, n=4, Glc beta1->3,4 Glc) [extracellular space] => ADP [cytosol] + H+ [cytosol] + Phosphate [cytosol] + Beta-1,3/1,4-glucan (Barley, n=4, Glc beta1->3,4 Glc) [cytosol]
   Genes: WP_035077853.1 and WP_035086152.1 and WP_035086154.1 and WP_035086178.1 and WP_051960075.1

34. Na+/glutamate symport
   L-Glutamate [extracellular space] + Sodium [extracellular space] => L-Glutamate [cytosol] + Sodium [cytosol]
   Genes: WP_035081715.1

35. Glycine transport via ABC system
   ATP [cytosol] + H2O [cytosol] + Glycine [periplasm] => ADP [cytosol] + Glycine [cytosol] + H+ [cytosol] + Phosphate [cytosol]
   Genes: (WP_035081814.1 and WP_035081817.1 and WP_035081821.1 and WP_035081823.1) or (WP_035085396.1 and WP_035085406.1 and WP_035085409.1 and WP_035085411.1 and WP_035085413.1)

36. Glycine betaine transport via ABC system
   ATP [cytosol] + H2O [cytosol] + Glycine betaine [extracellular space] => ADP [cytosol] + Glycine betaine [cytosol] + H+ [cytosol] + Phosphate [cytosol]
   Genes: WP_035081364.1 and WP_035081367.1 and WP_051960494.1 and WP_051960528.1

37. Glycine betaine transport via proton symport, reversible
   Glycine betaine [extracellular space] + H+ [extracellular space] <=> Glycine betaine [cytosol] + H+ [cytosol]

38. Sn-Glycerol 3-phosphate transport via ABC system, EC 3.6.3.20
   ATP [cytosol] + H2O [cytosol] + Glycerol 3-phosphate [extracellular space] => ADP [cytosol] + Glycerol 3-phosphate [cytosol] + H+ [cytosol] + Phosphate [cytosol]
   Genes: (WP_035077466.1 and WP_035082420.1 and WP_035082948.1) or (WP_035077469.1 and WP_035077473.1 and WP_035081387.1 and WP_035082936.1) or (WP_035082404.1 and WP_035082405.1 and WP_035082406.1 and WP_035085548.1)

39. Hexadecanoate transport via proton symport
   H+ [periplasm] + Hexadecanoate (n-C16:0) [periplasm] => H+ [cytosol] + Hexadecanoate (n-C16:0) [cytosol]

40. Hexanesulfonate transport via ABC system
   ATP [cytosol] + H2O [cytosol] + Hexanesulfonate [extracellular space] => ADP [cytosol] + H+ [cytosol] + Phosphate [cytosol] + Hexanesulfonate [cytosol]

41. Mercury transport
   Hg2+ [extracellular space] <=> Hg2+ [cytosol]

42. Indoleacetaldehyde transport  extracellular
   Indole 3 acetaldehyde [cytosol] <=> Indole 3 acetaldehyde [extracellular space]

43. Inositol transport in via ABC transport
   ATP [cytosol] + H2O [cytosol] + Myo-Inositol [extracellular space] => ADP [cytosol] + H+ [cytosol] + Myo-Inositol [cytosol] + Phosphate [cytosol]
   Genes: WP_035081432.1 and WP_035086508.1 and WP_035086510.1 and WP_035086538.1

44. Lactose transport via ABC system (import)
   ATP [cytosol] + H2O [cytosol] + Lactose [extracellular space] => ADP [cytosol] + H+ [cytosol] + Lactose [cytosol] + Phosphate [cytosol]
   Genes: (WP_035077469.1 and WP_035077473.1 and WP_035086474.1) or (WP_035084395.1 and WP_035084398.1 and WP_084587798.1) or (WP_035077848.1 and WP_035077853.1 and WP_035077855.1 and WP_035086152.1 and WP_051960941.1)

45. Laminoribiose transport via ABC-transporter
   ATP [cytosol] + H2O [cytosol] + Laminaribiose [extracellular space] => ADP [cytosol] + H+ [cytosol] + Phosphate [cytosol] + Laminaribiose [cytosol]
   Genes: WP_035077638.1 and WP_035081435.1 and WP_035087163.1

46. L lysine transport out via proton antiport reversible
   L-Lysine [cytosol] + H+ [extracellular space] => H+ [cytosol] + L-Lysine [extracellular space]
   Genes: WP_035085767.1

47. Malate HNa lactate antiporter
   L-Lactate [cytosol] + Sodium [cytosol] + 2 H+ [extracellular space] + L-Malate [extracellular space] => 2 H+ [cytosol] + L-Malate [cytosol] + L-Lactate [extracellular space] + Sodium [extracellular space]
   Genes: WP_035085513.1

48. Maltose transport via ABC system, EC 3.6.3.19
   ATP [cytosol] + H2O [cytosol] + Maltose [extracellular space] => ADP [cytosol] + H+ [cytosol] + Maltose [cytosol] + Phosphate [cytosol]
   Genes: (WP_035077638.1 and WP_035081435.1 and WP_035087163.1) or (WP_035081378.1 and WP_051960855.1 and WP_084587753.1) or (WP_035081387.1 and WP_051961318.1 and WP_051961321.1)

49. MALTHPabc
   ATP [cytosol] + H2O [cytosol] + Maltoheptaose [extracellular space] => ADP [cytosol] + H+ [cytosol] + Maltoheptaose [cytosol] + Phosphate [cytosol]
   Genes: WP_035081387.1 and WP_051961318.1 and WP_051961321.1

50. Maltotriose transport via ABC system, EC 3.6.3
   ATP [cytosol] + H2O [cytosol] + Maltotriose [extracellular space] => ADP [cytosol] + H+ [cytosol] + Maltotriose [cytosol] + Phosphate [cytosol]
   Genes: WP_035077638.1 and WP_035081435.1 and WP_035087163.1

51. Mannotetraose transport via ABC transporter
   ATP [cytosol] + H2O [cytosol] + Mannotetraose [extracellular space] => ADP [cytosol] + H+ [cytosol] + Phosphate [cytosol] + Mannotetraose [cytosol]

52. Melibiose transport via ABC system (import)
   ATP [cytosol] + H2O [cytosol] + Melibiose [extracellular space] => ADP [cytosol] + H+ [cytosol] + Melibiose [cytosol] + Phosphate [cytosol]
   Genes: WP_035077638.1 and WP_035081435.1 and WP_035087163.1

53. L-methionine transport via ABC system
   ATP [cytosol] + H2O [cytosol] + L-Methionine [extracellular space] => ADP [cytosol] + H+ [cytosol] + L-Methionine [cytosol] + Phosphate [cytosol]
   Genes: WP_035086100.1 and WP_035086102.1 and WP_084587800.1

54. Magnesium transport in/out via permease (no H+)
   Magnesium [extracellular space] => Magnesium [cytosol]
   Genes: WP_035080923.1 or WP_051960648.1

55. Nitrite transport in via proton symport, reversible
   H+ [extracellular space] + Nitrite [extracellular space] <=> H+ [cytosol] + Nitrite [cytosol]

56. O-antigen unit (O5) translocase
   H+ [periplasm] + Undecaprenyl diphosphate galactose-rhamnose-mannose-abequose-acetyl [cytosol] => H+ [cytosol] + Undecaprenyl diphosphate galactose-rhamnose-mannose-abequose-acetyl [periplasm]

57. O-antigen unit (O5) translocase
   Undecaprenyl diphosphate galactose-rhamnose-mannose-abequose-acetyl [periplasm] => Undecaprenyl diphosphate galactose-rhamnose-mannose-abequose-acetyl [extracellular space]

58. Octadecanoate transport via proton symport
   H+ [periplasm] + Octadecanoate (n-C18:0) [periplasm] => H+ [cytosol] + Octadecanoate (n-C18:0) [cytosol]

59. Octadecenoate transport via proton symport
   H+ [periplasm] + Octadecenoate (n-C18:1) [periplasm] => H+ [cytosol] + Octadecenoate (n-C18:1) [cytosol]

60. Phosphate transport via ABC system, EC 3.6.3.27
   ATP [cytosol] + H2O [cytosol] + Phosphate [extracellular space] => ADP [cytosol] + H+ [cytosol] + 2 Phosphate [cytosol]
   Genes: WP_035087410.1

61. Putrescine transport via ABC system, EC 3.6.3.31
   ATP [cytosol] + H2O [cytosol] + Putrescine [extracellular space] => ADP [cytosol] + H+ [cytosol] + Phosphate [cytosol] + Putrescine [cytosol]
   Genes: WP_035085434.1 and WP_035085436.1 and WP_035085438.1 and WP_035085439.1

62. Agmatine/putrescine antiporter (periplasm)
   Putrescine [cytosol] + Agmatine [periplasm] <=> Agmatine [cytosol] + Putrescine [periplasm]
   Genes: WP_035083647.1

63. D-ribose transport via ABC system, EC 3.6.3.17
   ATP [cytosol] + H2O [cytosol] + D-Ribose [extracellular space] => ADP [cytosol] + H+ [cytosol] + Phosphate [cytosol] + D-Ribose [cytosol]
   Genes: WP_035081387.1 and WP_051961318.1 and WP_051961321.1

64. L-rhamnose transport (ATP-dependent)
   ATP [cytosol] + H2O [cytosol] + L-Rhamnose [extracellular space] => ADP [cytosol] + H+ [cytosol] + Phosphate [cytosol] + L-Rhamnose [cytosol]
   Genes: WP_035082252.1 and WP_035085554.1 and WP_051960547.1 and WP_051960863.1 and WP_084587591.1

65. L-serine transport via ABC system (periplasm)
   ATP [cytosol] + H2O [cytosol] + L-Serine [periplasm] => ADP [cytosol] + H+ [cytosol] + Phosphate [cytosol] + L-Serine [cytosol]
   Genes: WP_035085396.1 and WP_035085406.1 and WP_035085409.1 and WP_035085411.1 and WP_035085413.1

66. SKMt2
   H+ [extracellular space] + Shikimate [extracellular space] <=> H+ [cytosol] + Shikimate [cytosol]
   Genes: WP_035087656.1

67. Sulfate transport in via proton symport
   H+ [extracellular space] + Sulfate [extracellular space] => H+ [cytosol] + Sulfate [cytosol]
   Genes: WP_046133984.1

68. Sulfate transport via ABC system, EC 3.6.3.25
   ATP [cytosol] + H2O [cytosol] + Sulfate [extracellular space] => ADP [cytosol] + H+ [cytosol] + Phosphate [cytosol] + Sulfate [cytosol]
   Genes: WP_046133984.1 or (WP_035080901.1 and WP_035080902.1 and WP_035080904.1 and WP_035084209.1)

69. Trehalose  transport via ABC system
   ATP [cytosol] + H2O [cytosol] + Trehalose [extracellular space] => ADP [cytosol] + H+ [cytosol] + Phosphate [cytosol] + Trehalose [cytosol]
   Genes: WP_035081387.1 and WP_051961318.1 and WP_051961321.1

70. Thiosulfate transport via ABC system, EC 3.6.3.25
   ATP [cytosol] + H2O [cytosol] + Thiosulfate [extracellular space] => ADP [cytosol] + H+ [cytosol] + Phosphate [cytosol] + Thiosulfate [cytosol]
   Genes: WP_046133984.1 or (WP_035080901.1 and WP_035080902.1 and WP_035080904.1 and WP_035084209.1) or (WP_035080901.1 and WP_035080902.1 and WP_035084209.1 and WP_035084222.1)

71. Tetradecanoate transport via proton symport
   H+ [periplasm] + Tetradecanoate (n-C14:0) [periplasm] => H+ [cytosol] + Tetradecanoate (n-C14:0) [cytosol]

72. Xylotriose ABC transport
   ATP [cytosol] + H2O [cytosol] + Xylotriose [extracellular space] => ADP [cytosol] + H+ [cytosol] + Phosphate [cytosol] + Xylotriose [cytosol]
   Genes: WP_035077853.1 and WP_035086152.1 and WP_035086154.1 and WP_035086178.1 and WP_051960941.1

73. D-xylose transport via ABC system
   ATP [cytosol] + H2O [cytosol] + D-Xylose [extracellular space] => ADP [cytosol] + H+ [cytosol] + Phosphate [cytosol] + D-Xylose [cytosol]
   Genes: (WP_035079356.1 and WP_035081401.1 and WP_051960497.1) or (WP_035081387.1 and WP_051961318.1 and WP_051961321.1) or (WP_035083239.1 and WP_035084023.1 and WP_035084025.1) or (WP_035077853.1 and WP_035086152.1 and WP_035086154.1 and WP_035086178.1 and WP_051960941.1) or (WP_035082252.1 and WP_051960547.1 and WP_051960548.1 and WP_084587578.1 and WP_084587591.1)

74. Oligo-xylan ABC transport
   ATP [cytosol] + H2O [cytosol] + Xylan (4 backbone units, 1 glcur side chain) [extracellular space] => ADP [cytosol] + H+ [cytosol] + Phosphate [cytosol] + Xylan (4 backbone units, 1 glcur side chain) [cytosol]
   Genes: (WP_035077853.1 and WP_035086152.1 and WP_035086154.1 and WP_035086178.1 and WP_051960941.1) or (WP_035082252.1 and WP_051960547.1 and WP_051960548.1 and WP_084587578.1 and WP_084587591.1)

75. Xylobiose ABC transport
   ATP [cytosol] + H2O [cytosol] + Xylobiose [extracellular space] => ADP [cytosol] + H+ [cytosol] + Phosphate [cytosol] + Xylobiose [cytosol]
   Genes: WP_035077853.1 and WP_035086152.1 and WP_035086154.1 and WP_035086178.1 and WP_051960941.1

Subsystem: Transport